# RNA processing > RNA surveillance > mRNA deadenylation-dependent decay > mRNA helicase (DHH1/DDX6)

Organism: Coffea canephora
Source: MapMan bin assignment (PLAZA 5.0)

Genes assigned to this bin (2):
- Cc02_g37730
- Cc08_g14400

Identifier: 16.4.2.6
Parent bin: RNA processing > RNA surveillance > mRNA deadenylation-dependent decay
